Porphyrin metabolism - Austrofundulus limnaeus (annual killifish)
KEGG pathway alim00860
Organism: Austrofundulus limnaeus (annual killifish) (Eukaryotes > Animals > Fishes > other Teleostei)
Genes are placed on KEGG's reference pathway by orthology. The organism may not use every step.
Class: Metabolism > Metabolism of cofactors and vitamins

Heme biosynthesis, animals and fungi, glycine => heme (module M00868, complete in this genome)
1) Glycine => 5-Aminolevulinate. Succinyl-CoA + Glycine <=> 5-Aminolevulinate + CoA + CO2 (R00830, EC 2.3.1.37). Catalysed by 5-aminolevulinate synthase: alas1 (106514719), alas2 (106524166).
2) 5-Aminolevulinate => Porphobilinogen. 2 5-Aminolevulinate <=> Porphobilinogen + 2 H2O (R00036, EC 4.2.1.24). Catalysed by porphobilinogen synthase: alad (106527641).
3) Porphobilinogen => Hydroxymethylbilane. 4 Porphobilinogen + H2O <=> Hydroxymethylbilane + 4 Ammonia (R00084, EC 2.5.1.61). Catalysed by hydroxymethylbilane synthase: hmbs (106527860).
4) Hydroxymethylbilane => Uroporphyrinogen III. Hydroxymethylbilane <=> Uroporphyrinogen III + H2O (R03165, EC 4.2.1.75). Catalysed by uroporphyrinogen-III synthase: uros (106516606).
5) Uroporphyrinogen III => Coproporphyrinogen III. Uroporphyrinogen III <=> Coproporphyrinogen III + 4 CO2 (R03197, EC 4.1.1.37). Catalysed by uroporphyrinogen decarboxylase: urod (106514932).
6) Coproporphyrinogen III => Protoporphyrinogen IX. Coproporphyrinogen III + Oxygen <=> Protoporphyrinogen IX + 2 CO2 + 2 H2O (R03220, EC 1.3.3.3). Catalysed by coproporphyrinogen III oxidase: cpox (106511618).
7) Protoporphyrinogen IX => Protoporphyrin. Protoporphyrinogen IX + 3 Oxygen <=> Protoporphyrin + 3 Hydrogen peroxide (R03222, EC 1.3.3.4). Catalysed by protoporphyrinogen/coproporphyrinogen III oxidase: ppox (106532775).
8) Protoporphyrin => Heme. Protoporphyrin + Fe2+ <=> Heme + 2 H+ (R00310, EC 4.98.1.1). Catalysed by protoporphyrin/coproporphyrin ferrochelatase: 106511235, fech (106530888).

Heme biosynthesis, bacteria, glutamyl-tRNA => coproporphyrin III => heme (module M00926, partly present)
1) L-Glutamyl-tRNA(Glu) => (S)-4-Amino-5-oxopentanoate. Reaction R04109. No gene is listed for this step.
2) (S)-4-Amino-5-oxopentanoate => 5-Aminolevulinate. Reaction R02272. No gene is listed for this step.
3) 5-Aminolevulinate => Porphobilinogen. Reaction R00036 (alad), as in step 2 of module M00868.
4) Porphobilinogen => Hydroxymethylbilane. Reaction R00084 (hmbs), as in step 3 of module M00868.
5) Hydroxymethylbilane => Uroporphyrinogen III. Reaction R03165 (uros), as in step 4 of module M00868.
6) Uroporphyrinogen III => Coproporphyrinogen III. Reaction R03197 (urod), as in step 5 of module M00868.
7) Coproporphyrinogen III => Coproporphyrin III. Coproporphyrinogen III + 3 Oxygen <=> Coproporphyrin III + 3 Hydrogen peroxide (R04178, EC 1.3.3.15). Catalysed by protoporphyrinogen/coproporphyrinogen III oxidase: ppox.
8) Coproporphyrin III => Fe-coproporphyrin III. Fe-coproporphyrin III + 2 H+ <=> Coproporphyrin III + Fe2+ (R11329, EC 4.99.1.9). Catalysed by protoporphyrin/coproporphyrin ferrochelatase: 106511235, fech.
9) Fe-coproporphyrin III => Heme. Reaction R11522. No gene is listed for this step.

Further reactions
  L-Glutamate => L-Glutamyl-tRNA(Glu). tRNA(Glu) + L-Glutamate + ATP <=> L-Glutamyl-tRNA(Glu) + Diphosphate + AMP (R05578, EC 6.1.1.17). Catalysed by glutamyl-tRNA synthetase: ears2 (106522711); bifunctional glutamyl/prolyl-tRNA synthetase: eprs1 (106524266).
  Cob(II)yrinate a,c diamide => Adenosyl cobyrinate a,c diamide. 2 ATP + 2 Cob(II)yrinate a,c diamide + [Reduced NADPH---hemoprotein reductase] <=> 2 Triphosphate + 2 Adenosyl cobyrinate a,c diamide + [Oxidized NADPH---hemoprotein reductase] (R12184, EC 2.5.1.17). Catalysed by cob(I)alamin adenosyltransferase: mmab (106534144).
  Cob(I)yrinate a,c diamide => Adenosyl cobyrinate a,c diamide. Cob(I)yrinate a,c diamide + ATP <=> Adenosyl cobyrinate a,c diamide + Triphosphate (R05220, EC 2.5.1.17). Catalysed by cob(I)alamin adenosyltransferase: mmab.
  Uroporphyrinogen I => Coproporphyrinogen I. Uroporphyrinogen I <=> Coproporphyrinogen I + 4 CO2 (R04972, EC 4.1.1.37). Catalysed by uroporphyrinogen decarboxylase: urod.
  Heme <=> Biliverdin + Fe2+. Heme + 3 [Reduced NADPH---hemoprotein reductase] + 3 Oxygen <=> Biliverdin + CO + Fe2+ + 3 [Oxidized NADPH---hemoprotein reductase] + 3 H2O (R00311, EC 1.14.14.18). Catalysed by heme oxygenase 1: hmox1b (106515235), hmox1a (106517871); heme oxygenase 2: hmox2b (106518701), 106532467.
  Fe2+ => Fe3+. Oxygen + 4 Fe2+ + 4 H+ <=> 4 Fe3+ + 2 H2O (R00078, EC 1.16.3.1). Catalysed by ferritin heavy chain: zgc:56095 (106517438), fth1b (106521179), 106526781, 106526788, 106526789, 106526790, fth1a (106534834); ceruloplasmin: cp (106527065); hephaestin: hephl1b (106514106); frataxin: fxn (106531756).
  Biliverdin => Bilirubin. Bilirubin + NAD+ <=> Biliverdin + NADH + H+ (R02391, EC 1.3.1.24). Catalysed by biliverdin reductase / flavin reductase: blvrb (106522783).
  Bilirubin => Bilirubin beta-diglucuronide. 2 UDP-glucuronate + Bilirubin <=> 2 UDP + Bilirubin beta-diglucuronide (R02389, EC 2.4.1.17). Catalysed by glucuronosyltransferase: ugt5d1 (106514153), 106514154, 106517931, 106521877, 106521878, 106523143, 106528914, 106528915.
  Bilirubin beta-diglucuronide => D-Urobilinogen. Bilirubin beta-diglucuronide + 2 H2O + 3 Reduced acceptor <=> D-Urobilinogen + 2 D-Glucuronate + 3 Acceptor (R04979, EC 3.2.1.31). Catalysed by beta-glucuronidase: gusb (106525415).
  Biliverdin => Bilirubin. Bilirubin + NADP+ <=> Biliverdin + NADPH + H+ (R02393, EC 1.3.1.24). Catalysed by biliverdin reductase / flavin reductase: blvrb.
  Heme => Cytochrome c. Cytochrome c <=> Apocytochrome c + Heme (R02480, EC 4.4.1.17). Catalysed by cytochrome c heme-lyase: hccsb (106519007).
  Heme => Heme O. Heme + H2O + trans,trans-Farnesyl diphosphate <=> Heme O + Diphosphate (R07411, EC 2.5.1.141). Catalysed by heme o synthase: 106535259, cox10 (106535274).
  Heme O => Heme A. Heme O + H2O + 2 Acceptor <=> Heme A + 2 Reduced acceptor (R07412, EC 1.17.99.9). Catalysed by heme a synthase: cox15 (106526398).
  Cob(I)alamin => Cobamide coenzyme. ATP + Cob(I)alamin <=> Triphosphate + Cobamide coenzyme (R01492, EC 2.5.1.17). Catalysed by cob(I)alamin adenosyltransferase: mmab.
  Cobinamide => Adenosyl cobinamide. ATP + Cobinamide <=> Triphosphate + Adenosyl cobinamide (R07268, EC 2.5.1.17). Catalysed by cob(I)alamin adenosyltransferase: mmab.

Modules complete in this genome
  Heme biosynthesis, animals and fungi, glycine => heme (M00868)
